Trehalose biosynthesis in Microbacterium mitrae

Class: Glycan biosynthesis. Proteins placed by automatic annotation (unreviewed entries).

Member: trehalose-phosphatase (EC 3.1.3.12). Genes: otsB (FVP60_02325, A0A5C8HRE1)
  alpha,alpha-trehalose 6-phosphate + H2O = alpha,alpha-trehalose + phosphate [RHEA:23420]
